Organism: Elaeis guineensis
Source: MapMan bin assignment (PLAZA 5.0)

Genes assigned to this bin (2):
- p5.00_sc00116_p0093
- p5.00_sc00065_p0095

MapMan bin: Photosynthesis > photophosphorylation > photosystem I > PS-I complex > component PsaH
Identifier: 1.1.4.2.8
Parent bin: Photosynthesis > photophosphorylation > photosystem I > PS-I complex
